Receptor: ICOS
Organism: Callithrix jacchus

Ligands in cell-cell communication lists:
- ICOSLG: listed by ConnectomeDB2025; inferred from the human pair; PMID 10617205